L-homocysteine biosynthesis in Bos indicus x Bos taurus

Class: Amino-acid biosynthesis. Proteins placed by automatic annotation (unreviewed entries).

Sub-pathway: L-homocysteine from S-adenosyl-L-homocysteine
Step 1 of 1: adenosylhomocysteinase (EC 3.13.2.1). Genes: AHCYL2 (A0A4W2EDU6)
  S-adenosyl-L-homocysteine + H2O = L-homocysteine + adenosine [RHEA:21708]
